Organism: Streptomyces paradoxus. Proteins placed by automatic annotation (unreviewed entries).

Sub-pathway: D-glyceraldehyde 3-phosphate and glycerone phosphate from D-glucose
Step 2 of 4: glucose-6-phosphate isomerase (EC 5.3.1.9). Genes: pgi (HNR57_000457, A0A7W9T5T5), pgi (HNR57_005603, A0A7W9TF95)
  alpha-D-glucose 6-phosphate = beta-D-fructose 6-phosphate [RHEA:11816]
Step 3 of 4: diphosphate--fructose-6-phosphate 1-phosphotransferase (EC 2.7.1.90). Genes: pfp (HNR57_006869, A0A7W9THN1), pfp (HNR57_005809, A0A7W9WJM8)
  beta-D-fructose 6-phosphate + diphosphate = beta-D-fructose 1,6-bisphosphate + phosphate + H(+) [RHEA:13613]
Step 3 of 4: 6-phosphofructokinase (EC 2.7.1.11). Genes: pfkA (HNR57_002899, A0A7W9TAB6), pfkA (HNR57_004880, A0A7W9TDY1)
  beta-D-fructose 6-phosphate + ATP = beta-D-fructose 1,6-bisphosphate + ADP + H(+) [RHEA:16109]
Step 4 of 4: fructose-bisphosphate aldolase (EC 4.1.2.13). Genes: HNR57_003342 (A0A7W9TCX1)
  beta-D-fructose 1,6-bisphosphate = D-glyceraldehyde 3-phosphate + dihydroxyacetone phosphate [RHEA:14729]

Sub-pathway: D-glyceraldehyde 3-phosphate from glycerone phosphate
Step 1 of 1: triose-phosphate isomerase (EC 5.3.1.1). Genes: tpiA (HNR57_005607, A0A7W9TFG2)
  D-glyceraldehyde 3-phosphate = dihydroxyacetone phosphate [RHEA:18585]

Sub-pathway: pyruvate from D-glyceraldehyde 3-phosphate
Step 2 of 5: phosphoglycerate kinase (EC 2.7.2.3). Genes: pgk (HNR57_005608, A0A7W9TFA9)
  (2R)-3-phosphoglycerate + ATP = (2R)-3-phospho-glyceroyl phosphate + ADP [RHEA:14801]
Step 3 of 5: phosphoglycerate mutase (2,3-diphosphoglycerate-dependent) (EC 5.4.2.11); phosphoglycerate mutase (2,3-diphosphoglycerate-independent) (EC 5.4.2.12). Genes: gpmA (HNR57_003656, A0A7W9TBQ6)
  (2R)-2-phosphoglycerate = (2R)-3-phosphoglycerate [RHEA:15901]
Step 4 of 5: phosphopyruvate hydratase (EC 4.2.1.11). Genes: eno (HNR57_004048, A0A7W9TES7), eno (HNR57_005277, A0A7W9TEU1)
  (2R)-2-phosphoglycerate = phosphoenolpyruvate + H2O [RHEA:10164]
Step 5 of 5: pyruvate kinase (EC 2.7.1.40). Genes: HNR57_002896 (A0A7W9TB91), HNR57_005698 (A0A7W9TFF7)
  pyruvate + ATP = phosphoenolpyruvate + ADP + H(+) [RHEA:18157]

Pathway: glycolysis (carbohydrate degradation) in Streptomyces paradoxus.
